One subsystem of AGORA2 Paeniclostridium sordellii R26833, a genome-scale metabolic model of Paeniclostridium sordellii R26833, version 2.01: 150 reactions and 139 genes (part 2 of 2).
Reactions are grouped by the subsystem they have in other AGORA2 strains.

reaction | equation | compartment | EC | gene rule | PMID
Glycyl-L-glutamate transport via ABC system | ATP [cytoplasm] + Glycyl-L-glutamate [extracellular] + H2O [cytoplasm] -> ADP [cytoplasm] + Glycyl-L-glutamate [cytoplasm] + H+ [cytoplasm] + phosphate [cytoplasm] | several | - | Paeniclostridium_sordellii_R26833__.RAST.CDS.208 or Paeniclostridium_sordellii_R26833__.RAST.CDS.1909 or Paeniclostridium_sordellii_R26833__.RAST.CDS.392 or Paeniclostridium_sordellii_R26833__.RAST.CDS.2984 or Paeniclostridium_sordellii_R26833__.RAST.CDS.2982 or Paeniclostridium_sordellii_R26833__.RAST.CDS.212 or Paeniclostridium_sordellii_R26833__.RAST.CDS.1911 or Paeniclostridium_sordellii_R26833__.RAST.CDS.391 or Paeniclostridium_sordellii_R26833__.RAST.CDS.1910 or Paeniclostridium_sordellii_R26833__.RAST.CDS.209 or Paeniclostridium_sordellii_R26833__.RAST.CDS.2983 or Paeniclostridium_sordellii_R26833__.RAST.CDS.2979 or Paeniclostridium_sordellii_R26833__.RAST.CDS.1913 or Paeniclostridium_sordellii_R26833__.RAST.CDS.210 or Paeniclostridium_sordellii_R26833__.RAST.CDS.987 or Paeniclostridium_sordellii_R26833__.RAST.CDS.275 or Paeniclostridium_sordellii_R26833__.RAST.CDS.1627 or Paeniclostridium_sordellii_R26833__.RAST.CDS.2978 or Paeniclostridium_sordellii_R26833__.RAST.CDS.686 or Paeniclostridium_sordellii_R26833__.RAST.CDS.1632 | -
Transport of Glycylleucine by the Apical Pept1 Amino Acid Transporters | Glycylleucine [extracellular] + H+ [extracellular] -> Glycylleucine [cytoplasm] + H+ [cytoplasm] | several | - | Paeniclostridium_sordellii_R26833__.RAST.CDS.2984 or Paeniclostridium_sordellii_R26833__.RAST.CDS.392 or Paeniclostridium_sordellii_R26833__.RAST.CDS.1909 or Paeniclostridium_sordellii_R26833__.RAST.CDS.208 or Paeniclostridium_sordellii_R26833__.RAST.CDS.2982 or Paeniclostridium_sordellii_R26833__.RAST.CDS.1911 or Paeniclostridium_sordellii_R26833__.RAST.CDS.212 or Paeniclostridium_sordellii_R26833__.RAST.CDS.1910 or Paeniclostridium_sordellii_R26833__.RAST.CDS.209 or Paeniclostridium_sordellii_R26833__.RAST.CDS.2983 or Paeniclostridium_sordellii_R26833__.RAST.CDS.391 or Paeniclostridium_sordellii_R26833__.RAST.CDS.1913 or Paeniclostridium_sordellii_R26833__.RAST.CDS.2979 or Paeniclostridium_sordellii_R26833__.RAST.CDS.275 or Paeniclostridium_sordellii_R26833__.RAST.CDS.210 or Paeniclostridium_sordellii_R26833__.RAST.CDS.987 or Paeniclostridium_sordellii_R26833__.RAST.CDS.686 or Paeniclostridium_sordellii_R26833__.RAST.CDS.2978 or Paeniclostridium_sordellii_R26833__.RAST.CDS.1627 or Paeniclostridium_sordellii_R26833__.RAST.CDS.1632 | -
Glycyl-L-methionine transport via ABC system | ATP [cytoplasm] + Glycyl-L-methionine [extracellular] + H2O [cytoplasm] -> ADP [cytoplasm] + Glycyl-L-methionine [cytoplasm] + H+ [cytoplasm] + phosphate [cytoplasm] | several | - | Paeniclostridium_sordellii_R26833__.RAST.CDS.1909 or Paeniclostridium_sordellii_R26833__.RAST.CDS.392 or Paeniclostridium_sordellii_R26833__.RAST.CDS.208 or Paeniclostridium_sordellii_R26833__.RAST.CDS.2984 or Paeniclostridium_sordellii_R26833__.RAST.CDS.212 or Paeniclostridium_sordellii_R26833__.RAST.CDS.1911 or Paeniclostridium_sordellii_R26833__.RAST.CDS.2982 or Paeniclostridium_sordellii_R26833__.RAST.CDS.391 or Paeniclostridium_sordellii_R26833__.RAST.CDS.2983 or Paeniclostridium_sordellii_R26833__.RAST.CDS.209 or Paeniclostridium_sordellii_R26833__.RAST.CDS.1910 or Paeniclostridium_sordellii_R26833__.RAST.CDS.210 or Paeniclostridium_sordellii_R26833__.RAST.CDS.987 or Paeniclostridium_sordellii_R26833__.RAST.CDS.275 or Paeniclostridium_sordellii_R26833__.RAST.CDS.2979 or Paeniclostridium_sordellii_R26833__.RAST.CDS.1913 or Paeniclostridium_sordellii_R26833__.RAST.CDS.1632 or Paeniclostridium_sordellii_R26833__.RAST.CDS.1627 or Paeniclostridium_sordellii_R26833__.RAST.CDS.2978 or Paeniclostridium_sordellii_R26833__.RAST.CDS.686 | -
Glycyl-L-phenylalanine transport via ABC system | ATP [cytoplasm] + Glycylphenylalanine [extracellular] + H2O [cytoplasm] -> ADP [cytoplasm] + Glycylphenylalanine [cytoplasm] + H+ [cytoplasm] + phosphate [cytoplasm] | several | - | Paeniclostridium_sordellii_R26833__.RAST.CDS.208 or Paeniclostridium_sordellii_R26833__.RAST.CDS.392 or Paeniclostridium_sordellii_R26833__.RAST.CDS.1909 or Paeniclostridium_sordellii_R26833__.RAST.CDS.2984 or Paeniclostridium_sordellii_R26833__.RAST.CDS.1911 or Paeniclostridium_sordellii_R26833__.RAST.CDS.212 or Paeniclostridium_sordellii_R26833__.RAST.CDS.2982 or Paeniclostridium_sordellii_R26833__.RAST.CDS.391 or Paeniclostridium_sordellii_R26833__.RAST.CDS.1910 or Paeniclostridium_sordellii_R26833__.RAST.CDS.209 or Paeniclostridium_sordellii_R26833__.RAST.CDS.2983 or Paeniclostridium_sordellii_R26833__.RAST.CDS.2979 or Paeniclostridium_sordellii_R26833__.RAST.CDS.1913 or Paeniclostridium_sordellii_R26833__.RAST.CDS.210 or Paeniclostridium_sordellii_R26833__.RAST.CDS.987 or Paeniclostridium_sordellii_R26833__.RAST.CDS.275 or Paeniclostridium_sordellii_R26833__.RAST.CDS.1627 or Paeniclostridium_sordellii_R26833__.RAST.CDS.2978 or Paeniclostridium_sordellii_R26833__.RAST.CDS.686 or Paeniclostridium_sordellii_R26833__.RAST.CDS.1632 | -
Glycyl-L-proline transport via ABC system | ATP [cytoplasm] + Glycylproline [extracellular] + H2O [cytoplasm] -> ADP [cytoplasm] + Glycylproline [cytoplasm] + H+ [cytoplasm] + phosphate [cytoplasm] | several | - | Paeniclostridium_sordellii_R26833__.RAST.CDS.2984 or Paeniclostridium_sordellii_R26833__.RAST.CDS.208 or Paeniclostridium_sordellii_R26833__.RAST.CDS.392 or Paeniclostridium_sordellii_R26833__.RAST.CDS.1909 or Paeniclostridium_sordellii_R26833__.RAST.CDS.1911 or Paeniclostridium_sordellii_R26833__.RAST.CDS.212 or Paeniclostridium_sordellii_R26833__.RAST.CDS.2982 or Paeniclostridium_sordellii_R26833__.RAST.CDS.391 or Paeniclostridium_sordellii_R26833__.RAST.CDS.209 or Paeniclostridium_sordellii_R26833__.RAST.CDS.1910 or Paeniclostridium_sordellii_R26833__.RAST.CDS.2983 or Paeniclostridium_sordellii_R26833__.RAST.CDS.686 or Paeniclostridium_sordellii_R26833__.RAST.CDS.2978 or Paeniclostridium_sordellii_R26833__.RAST.CDS.1627 or Paeniclostridium_sordellii_R26833__.RAST.CDS.1632 or Paeniclostridium_sordellii_R26833__.RAST.CDS.1913 or Paeniclostridium_sordellii_R26833__.RAST.CDS.2979 or Paeniclostridium_sordellii_R26833__.RAST.CDS.275 or Paeniclostridium_sordellii_R26833__.RAST.CDS.987 or Paeniclostridium_sordellii_R26833__.RAST.CDS.210 | -
Glycyl-L-tyrosine transport via ABC system | ATP [cytoplasm] + Glycyl-L-tyrosine [extracellular] + H2O [cytoplasm] -> ADP [cytoplasm] + Glycyl-L-tyrosine [cytoplasm] + H+ [cytoplasm] + phosphate [cytoplasm] | several | - | Paeniclostridium_sordellii_R26833__.RAST.CDS.2984 or Paeniclostridium_sordellii_R26833__.RAST.CDS.392 or Paeniclostridium_sordellii_R26833__.RAST.CDS.1909 or Paeniclostridium_sordellii_R26833__.RAST.CDS.208 or Paeniclostridium_sordellii_R26833__.RAST.CDS.212 or Paeniclostridium_sordellii_R26833__.RAST.CDS.1911 or Paeniclostridium_sordellii_R26833__.RAST.CDS.2982 or Paeniclostridium_sordellii_R26833__.RAST.CDS.391 or Paeniclostridium_sordellii_R26833__.RAST.CDS.209 or Paeniclostridium_sordellii_R26833__.RAST.CDS.1910 or Paeniclostridium_sordellii_R26833__.RAST.CDS.2983 or Paeniclostridium_sordellii_R26833__.RAST.CDS.210 or Paeniclostridium_sordellii_R26833__.RAST.CDS.987 or Paeniclostridium_sordellii_R26833__.RAST.CDS.275 or Paeniclostridium_sordellii_R26833__.RAST.CDS.1913 or Paeniclostridium_sordellii_R26833__.RAST.CDS.2979 or Paeniclostridium_sordellii_R26833__.RAST.CDS.1632 or Paeniclostridium_sordellii_R26833__.RAST.CDS.686 or Paeniclostridium_sordellii_R26833__.RAST.CDS.1627 or Paeniclostridium_sordellii_R26833__.RAST.CDS.2978 | -
glycine transport in via proton symport | Glycine [extracellular] + H+ [extracellular] -> Glycine [cytoplasm] + H+ [cytoplasm] | several | - | Paeniclostridium_sordellii_R26833__.RAST.CDS.326 | -
glycine reversible transport via sodium symport | Glycine [extracellular] + Sodium [extracellular] <-> Glycine [cytoplasm] + Sodium [cytoplasm] | several | - | Paeniclostridium_sordellii_R26833__.RAST.CDS.1535 or Paeniclostridium_sordellii_R26833__.RAST.CDS.770 | -
H2O Transport via Diffusion | H2O [extracellular] <-> H2O [cytoplasm] | several | - | - | -
hydrogen transport | Hydrogen [cytoplasm] <-> Hydrogen [extracellular] | several | - | - | -
Heme transport via ABC system | ATP [cytoplasm] + H2O [cytoplasm] + Protoheme [extracellular] -> ADP [cytoplasm] + H+ [cytoplasm] + Protoheme [cytoplasm] + phosphate [cytoplasm] | several | 3.6.3.41 | - | -
hexanesulfonate transport via ABC system | ATP [cytoplasm] + H2O [cytoplasm] + hexanesulfonate [extracellular] -> ADP [cytoplasm] + H+ [cytoplasm] + hexanesulfonate [cytoplasm] + phosphate [cytoplasm] | several | - | Paeniclostridium_sordellii_R26833__.RAST.CDS.2215 and unknown gene and Paeniclostridium_sordellii_R26833__.RAST.CDS.99 | -
Mercury (Hg+2) ABC transporter | ATP [cytoplasm] + H2O [cytoplasm] + Hg2+ [cytoplasm] -> ADP [cytoplasm] + H+ [cytoplasm] + Hg2+ [extracellular] + phosphate [cytoplasm] | several | - | Paeniclostridium_sordellii_R26833__.RAST.CDS.3154 or Paeniclostridium_sordellii_R26833__.RAST.CDS.509 or Paeniclostridium_sordellii_R26833__.RAST.CDS.1830 or Paeniclostridium_sordellii_R26833__.RAST.CDS.2132 | -
L-histidine reversible transport via proton symport | H+ [extracellular] + L-histidine [extracellular] <-> H+ [cytoplasm] + L-histidine [cytoplasm] | several | - | - | -
Hypoxanthine transport irreversible | Hypoxanthine [extracellular] -> Hypoxanthine [cytoplasm] | several | - | Paeniclostridium_sordellii_R26833__.RAST.CDS.3208 or Paeniclostridium_sordellii_R26833__.RAST.CDS.3206 or Paeniclostridium_sordellii_R26833__.RAST.CDS.1995 | -
L-isoleucine reversible transport via proton symport | H+ [extracellular] + L-isoleucine [extracellular] <-> H+ [cytoplasm] + L-isoleucine [cytoplasm] | several | - | Paeniclostridium_sordellii_R26833__.RAST.CDS.2120 or Paeniclostridium_sordellii_R26833__.RAST.CDS.2234 or Paeniclostridium_sordellii_R26833__.RAST.CDS.313 or Paeniclostridium_sordellii_R26833__.RAST.CDS.1651 | -
Indole transport via proton symport, reversible | H+ [extracellular] + Indole [extracellular] <-> H+ [cytoplasm] + Indole [cytoplasm] | several | - | - | -
Inosine Transport in via Proton Symport, Reversible | H+ [extracellular] + Inosine [extracellular] <-> H+ [cytoplasm] + Inosine [cytoplasm] | several | - | Paeniclostridium_sordellii_R26833__.RAST.CDS.717 or Paeniclostridium_sordellii_R26833__.RAST.CDS.729 | -
isethionate transport via ABC system | ATP [cytoplasm] + H2O [cytoplasm] + Isethionic acid [extracellular] -> ADP [cytoplasm] + H+ [cytoplasm] + Isethionic acid [cytoplasm] + phosphate [cytoplasm] | several | - | Paeniclostridium_sordellii_R26833__.RAST.CDS.99 and unknown gene and Paeniclostridium_sordellii_R26833__.RAST.CDS.2215 | -
Isobutyrate transport via proton symport | H+ [extracellular] + Isobutyrate, 2-Methylpropanoate [extracellular] <-> H+ [cytoplasm] + Isobutyrate, 2-Methylpropanoate [cytoplasm] | several | - | - | -
Isocaproate transport via proton symport | H+ [extracellular] + Isocaproate [extracellular] <-> H+ [cytoplasm] + Isocaproate [cytoplasm] | several | - | - | -
Isovalerate transport via proton symport | H+ [extracellular] + Isovalerate, 3-Methylbutanoate [extracellular] <-> H+ [cytoplasm] + Isovalerate, 3-Methylbutanoate [cytoplasm] | several | - | - | -
L-cysteate transport via ABC system | L-cysteate(1-) [extracellular] + ATP [cytoplasm] + H2O [cytoplasm] -> L-cysteate(1-) [cytoplasm] + ADP [cytoplasm] + H+ [cytoplasm] + phosphate [cytoplasm] | several | - | Paeniclostridium_sordellii_R26833__.RAST.CDS.2215 and unknown gene and Paeniclostridium_sordellii_R26833__.RAST.CDS.99 | -
L-leucine reversible transport via proton symport | H+ [extracellular] + L-leucine [extracellular] <-> H+ [cytoplasm] + L-leucine [cytoplasm] | several | - | Paeniclostridium_sordellii_R26833__.RAST.CDS.2120 or Paeniclostridium_sordellii_R26833__.RAST.CDS.1651 or Paeniclostridium_sordellii_R26833__.RAST.CDS.2234 or Paeniclostridium_sordellii_R26833__.RAST.CDS.313 | -
L-lysine reversible transport via proton symport | H+ [extracellular] + L-lysine [extracellular] <-> H+ [cytoplasm] + L-lysine [cytoplasm] | several | - | Paeniclostridium_sordellii_R26833__.RAST.CDS.2806 | -
maltose transport via PEP:Pyr PTS | Maltose [extracellular] + Phosphoenolpyruvate [cytoplasm] -> Maltose 6-phosphate [cytoplasm] + Pyruvate [cytoplasm] | several | - | Paeniclostridium_sordellii_R26833__.RAST.CDS.2417 and (Paeniclostridium_sordellii_R26833__.RAST.CDS.3117 or Paeniclostridium_sordellii_R26833__.RAST.CDS.2616) and unknown gene and (Paeniclostridium_sordellii_R26833__.RAST.CDS.3117 or Paeniclostridium_sordellii_R26833__.RAST.CDS.2616) | -
D-mannose transport via PEP:Pyr PTS | D-Mannose [extracellular] + Phosphoenolpyruvate [cytoplasm] -> D-Mannose 6-phosphate [cytoplasm] + Pyruvate [cytoplasm] | several | - | unknown genes and Paeniclostridium_sordellii_R26833__.RAST.CDS.2417 and Paeniclostridium_sordellii_R26833__.RAST.CDS.2409 | -
L-methionyl-L-alanine transport via ABC system | ATP [cytoplasm] + H2O [cytoplasm] + L-methionyl-L-alanine [extracellular] -> ADP [cytoplasm] + H+ [cytoplasm] + L-methionyl-L-alanine [cytoplasm] + phosphate [cytoplasm] | several | - | Paeniclostridium_sordellii_R26833__.RAST.CDS.208 or Paeniclostridium_sordellii_R26833__.RAST.CDS.1909 or Paeniclostridium_sordellii_R26833__.RAST.CDS.392 or Paeniclostridium_sordellii_R26833__.RAST.CDS.2984 or Paeniclostridium_sordellii_R26833__.RAST.CDS.212 or Paeniclostridium_sordellii_R26833__.RAST.CDS.1911 or Paeniclostridium_sordellii_R26833__.RAST.CDS.2982 or Paeniclostridium_sordellii_R26833__.RAST.CDS.209 or Paeniclostridium_sordellii_R26833__.RAST.CDS.1910 or Paeniclostridium_sordellii_R26833__.RAST.CDS.2983 or Paeniclostridium_sordellii_R26833__.RAST.CDS.391 or Paeniclostridium_sordellii_R26833__.RAST.CDS.686 or Paeniclostridium_sordellii_R26833__.RAST.CDS.1627 or Paeniclostridium_sordellii_R26833__.RAST.CDS.2978 or Paeniclostridium_sordellii_R26833__.RAST.CDS.1632 or Paeniclostridium_sordellii_R26833__.RAST.CDS.1913 or Paeniclostridium_sordellii_R26833__.RAST.CDS.2979 or Paeniclostridium_sordellii_R26833__.RAST.CDS.987 or Paeniclostridium_sordellii_R26833__.RAST.CDS.210 or Paeniclostridium_sordellii_R26833__.RAST.CDS.275 | -
L-methionine reversible transport via proton symport | H+ [extracellular] + L-methionine [extracellular] <-> H+ [cytoplasm] + L-methionine [cytoplasm] | several | - | - | -
Menaquinone secretion (menaquinone 7) | Menaquinone 7 [extracellular] -> Menaquinone 7 [cytoplasm] | several | - | - | -
mannitol transport via PEP:Pyr PTS | D-Mannitol [extracellular] + Phosphoenolpyruvate [cytoplasm] -> D-Mannitol 1-phosphate [cytoplasm] + Pyruvate [cytoplasm] | several | - | Paeniclostridium_sordellii_R26833__.RAST.CDS.2417 and unknown genes | -
manganese transport in via proton symport | H+ [extracellular] + Mn2+ [extracellular] -> H+ [cytoplasm] + Mn2+ [cytoplasm] | several | - | - | -
MOPS transport via ABC system | ATP [cytoplasm] + H2O [cytoplasm] + 3-(n-Morpholino)Propanesulfonic Acid [extracellular] -> ADP [cytoplasm] + H+ [cytoplasm] + 3-(n-Morpholino)Propanesulfonic Acid [cytoplasm] + phosphate [cytoplasm] | several | - | Paeniclostridium_sordellii_R26833__.RAST.CDS.99 and Paeniclostridium_sordellii_R26833__.RAST.CDS.2215 and unknown gene | -
methanesulfonate transport via ABC system (periplasm) | ATP [cytoplasm] + H2O [cytoplasm] + methanesulfonate [extracellular] -> ADP [cytoplasm] + H+ [cytoplasm] + methanesulfonate [cytoplasm] + phosphate [cytoplasm] | several | - | unknown gene and Paeniclostridium_sordellii_R26833__.RAST.CDS.2215 and Paeniclostridium_sordellii_R26833__.RAST.CDS.99 | -
Nicotinic acid transport by proton symport reversible | H+ [cytoplasm] + Nicotinate [cytoplasm] <-> H+ [extracellular] + Nicotinate [extracellular] | several | - | - | -
Sodium Proton Antiporter (H:Na Is 1:1) | H+ [extracellular] + Sodium [cytoplasm] <-> H+ [cytoplasm] + Sodium [extracellular] | several | - | Paeniclostridium_sordellii_R26833__.RAST.CDS.512 or (unknown gene and (Paeniclostridium_sordellii_R26833__.RAST.CDS.568 or Paeniclostridium_sordellii_R26833__.RAST.CDS.2553 or Paeniclostridium_sordellii_R26833__.RAST.CDS.2688)) | -
Transport of Ammonium ion | Ammonium [extracellular] <-> Ammonium [cytoplasm] | several | 3.2.1.18 | - | -
nitrate transport via ABC system | ATP [cytoplasm] + H2O [cytoplasm] + Nitrate [extracellular] -> ADP [cytoplasm] + H+ [cytoplasm] + Nitrate [cytoplasm] + phosphate [cytoplasm] | several | - | Paeniclostridium_sordellii_R26833__.RAST.CDS.101 | -
O2 transport in via diffusion | O2 [extracellular] -> O2 [cytoplasm] | several | - | - | -
phenylacetate transport in via proton symporter | H+ [extracellular] + phenylacetate [extracellular] <-> H+ [cytoplasm] + phenylacetate [cytoplasm] | several | - | - | -
Lead (Pb+2) ABC transporter | ATP [cytoplasm] + H2O [cytoplasm] + Lead [cytoplasm] -> ADP [cytoplasm] + H+ [cytoplasm] + Lead [extracellular] + phosphate [cytoplasm] | several | - | Paeniclostridium_sordellii_R26833__.RAST.CDS.3154 or Paeniclostridium_sordellii_R26833__.RAST.CDS.1830 or Paeniclostridium_sordellii_R26833__.RAST.CDS.509 or Paeniclostridium_sordellii_R26833__.RAST.CDS.2132 | -
L-phenylalanine reversible transport via proton symport | H+ [extracellular] + L-phenylalanine [extracellular] <-> H+ [cytoplasm] + L-phenylalanine [cytoplasm] | several | - | - | -
Phenylpyruvate transport in via proton symport reversible | H+ [extracellular] + keto-phenylpyruvate [extracellular] <-> H+ [cytoplasm] + keto-phenylpyruvate [cytoplasm] | several | - | - | -
phosphate transport via ABC system | ATP [cytoplasm] + H2O [cytoplasm] + phosphate [extracellular] -> ADP [cytoplasm] + H+ [cytoplasm] + 2 phosphate [cytoplasm] | several | 3.6.3.27 | Paeniclostridium_sordellii_R26833__.RAST.CDS.2922 and Paeniclostridium_sordellii_R26833__.RAST.CDS.2923 and (Paeniclostridium_sordellii_R26833__.RAST.CDS.1367 or Paeniclostridium_sordellii_R26833__.RAST.CDS.2925) and Paeniclostridium_sordellii_R26833__.RAST.CDS.2924 | -
PIt7ir | 3 Sodium [extracellular] + phosphate [extracellular] -> 3 Sodium [cytoplasm] + phosphate [cytoplasm] | several | - | Paeniclostridium_sordellii_R26833__.RAST.CDS.2680 or Paeniclostridium_sordellii_R26833__.RAST.CDS.1908 or Paeniclostridium_sordellii_R26833__.RAST.CDS.1522 or Paeniclostridium_sordellii_R26833__.RAST.CDS.2936 | -
Pantothenate sodium symporter | Sodium [extracellular] + (R)-Pantothenate [extracellular] -> Sodium [cytoplasm] + (R)-Pantothenate [cytoplasm] | several | - | Paeniclostridium_sordellii_R26833__.RAST.CDS.877 | -
Propionate transport via proton symport reversible | H+ [cytoplasm] + Propionate [cytoplasm] <-> H+ [extracellular] + Propionate [extracellular] | several | - | - | -
L-proline transport via ABC system | ATP [cytoplasm] + H2O [cytoplasm] + L-proline [extracellular] -> ADP [cytoplasm] + H+ [cytoplasm] + phosphate [cytoplasm] + L-proline [cytoplasm] | several | - | Paeniclostridium_sordellii_R26833__.RAST.CDS.1316 | -
L-Proline Reversible Transport via Proton Symport | H+ [extracellular] + L-proline [extracellular] <-> H+ [cytoplasm] + L-proline [cytoplasm] | several | - | - | -
Putrescine-ABC transport | ATP [cytoplasm] + H2O [cytoplasm] + Putrescine [extracellular] -> ADP [cytoplasm] + H+ [cytoplasm] + phosphate [cytoplasm] + Putrescine [cytoplasm] | several | 3.6.3.31 | unknown genes and (Paeniclostridium_sordellii_R26833__.RAST.CDS.1317 or Paeniclostridium_sordellii_R26833__.RAST.CDS.80) and unknown gene and Paeniclostridium_sordellii_R26833__.RAST.CDS.82 and Paeniclostridium_sordellii_R26833__.RAST.CDS.81 and (Paeniclostridium_sordellii_R26833__.RAST.CDS.171 or Paeniclostridium_sordellii_R26833__.RAST.CDS.83) | -
Ubiquinone-8 uptake via ABC transporter | ATP [cytoplasm] + H2O [cytoplasm] + Ubiquinone-8 [extracellular] -> ADP [cytoplasm] + H+ [cytoplasm] + phosphate [cytoplasm] + Ubiquinone-8 [cytoplasm] | several | - | - | -
riboflavin transport in via proton symport reversible | H+ [extracellular] + Riboflavin [extracellular] <-> H+ [cytoplasm] + Riboflavin [cytoplasm] | several | - | Paeniclostridium_sordellii_R26833__.RAST.CDS.3245 | -
salicin transport via PEP:Pyr PTS | Phosphoenolpyruvate [cytoplasm] + Salicin [extracellular] -> Pyruvate [cytoplasm] + Salicin 6-phosphate [cytoplasm] | several | - | unknown genes and Paeniclostridium_sordellii_R26833__.RAST.CDS.2417 and unknown genes | -
D sorbitol transport via PEPPyr PTS | Phosphoenolpyruvate [cytoplasm] + D-glucitol [extracellular] -> Pyruvate [cytoplasm] + D-Sorbitol 6-phosphate [cytoplasm] | several | - | unknown genes and Paeniclostridium_sordellii_R26833__.RAST.CDS.2417 and unknown gene | -
L-serine reversible transport via proton symport | H+ [extracellular] + L-serine [extracellular] <-> H+ [cytoplasm] + L-serine [cytoplasm] | several | - | Paeniclostridium_sordellii_R26833__.RAST.CDS.326 | -
Siroheme transport via ABC system | ATP [cytoplasm] + H2O [cytoplasm] + Siroheme [extracellular] -> ADP [cytoplasm] + H+ [cytoplasm] + phosphate [cytoplasm] + Siroheme [cytoplasm] | several | - | - | -
sulfate transport in via proton symport | H+ [extracellular] + sulfate [extracellular] <-> H+ [cytoplasm] + sulfate [cytoplasm] | several | - | Paeniclostridium_sordellii_R26833__.RAST.CDS.2015 | -
spermidine transport via ABC system | ATP [cytoplasm] + H2O [cytoplasm] + Spermidine [extracellular] -> ADP [cytoplasm] + H+ [cytoplasm] + phosphate [cytoplasm] + Spermidine [cytoplasm] | several | 3.6.3.31 | unknown gene and (Paeniclostridium_sordellii_R26833__.RAST.CDS.1317 or Paeniclostridium_sordellii_R26833__.RAST.CDS.80) and unknown gene and Paeniclostridium_sordellii_R26833__.RAST.CDS.81 and (Paeniclostridium_sordellii_R26833__.RAST.CDS.171 or Paeniclostridium_sordellii_R26833__.RAST.CDS.83) and Paeniclostridium_sordellii_R26833__.RAST.CDS.82 and unknown gene | -
succinate transport via proton symport | H+ [extracellular] + Succinate [extracellular] <-> H+ [cytoplasm] + Succinate [cytoplasm] | several | - | - | -
sucrose transport via PEP:Pyr PTS | Phosphoenolpyruvate [cytoplasm] + Sucrose [extracellular] -> Pyruvate [cytoplasm] + Sucrose 6-phosphate [cytoplasm] | several | 2.7.1.69 | unknown gene and Paeniclostridium_sordellii_R26833__.RAST.CDS.2417 and unknown genes | -
sulfoacetate transport via ABC system | ATP [cytoplasm] + H2O [cytoplasm] + sulfoacetate [extracellular] -> ADP [cytoplasm] + H+ [cytoplasm] + phosphate [cytoplasm] + sulfoacetate [cytoplasm] | several | - | Paeniclostridium_sordellii_R26833__.RAST.CDS.99 and Paeniclostridium_sordellii_R26833__.RAST.CDS.2215 and unknown gene | -
taurine transport via ABC system | ATP [cytoplasm] + H2O [cytoplasm] + Taurine [extracellular] -> ADP [cytoplasm] + H+ [cytoplasm] + phosphate [cytoplasm] + Taurine [cytoplasm] | several | 3.6.3.36 | (Paeniclostridium_sordellii_R26833__.RAST.CDS.2215 and unknown gene and Paeniclostridium_sordellii_R26833__.RAST.CDS.99) or Paeniclostridium_sordellii_R26833__.RAST.CDS.101 | -
Thymidine Transport in via Proton Symport Reversible | H+ [extracellular] + Thymidine [extracellular] <-> H+ [cytoplasm] + Thymidine [cytoplasm] | several | - | Paeniclostridium_sordellii_R26833__.RAST.CDS.729 or Paeniclostridium_sordellii_R26833__.RAST.CDS.717 | -
thiamine transport via ABC system | ATP [cytoplasm] + H2O [cytoplasm] + Thiamin [extracellular] -> ADP [cytoplasm] + H+ [cytoplasm] + phosphate [cytoplasm] + Thiamin [cytoplasm] | several | - | - | -
L-threonine reversible transport via proton symport | H+ [extracellular] + L-threonine [extracellular] <-> H+ [cytoplasm] + L-threonine [cytoplasm] | several | - | - | -
trehalose transport via PEP:Pyr PTS | Phosphoenolpyruvate [cytoplasm] + Trehalose [extracellular] -> Pyruvate [cytoplasm] + alpha,alpha-Trehalose 6-phosphate [cytoplasm] | several | 2.7.1.69 | unknown genes and Paeniclostridium_sordellii_R26833__.RAST.CDS.2417 and unknown gene | -
L-tryptophan reversible transport via proton symport | H+ [extracellular] + L-tryptophan [extracellular] <-> H+ [cytoplasm] + L-tryptophan [cytoplasm] | several | - | Paeniclostridium_sordellii_R26833__.RAST.CDS.2565 | -
L-tyrosine reversible transport via proton symport | H+ [extracellular] + L-tyrosine [extracellular] <-> H+ [cytoplasm] + L-tyrosine [cytoplasm] | several | - | - | -
uracil transport in via proton symport | H+ [extracellular] + uracil [extracellular] -> H+ [cytoplasm] + uracil [cytoplasm] | several | - | Paeniclostridium_sordellii_R26833__.RAST.CDS.2337 | -
Urea Transport via Facilitate Diffusion | Urea [extracellular] <-> Urea [cytoplasm] | several | - | Paeniclostridium_sordellii_R26833__.RAST.CDS.494 | -
Uridine Transport in via Proton Symport Reversible | H+ [extracellular] + Uridine [extracellular] <-> H+ [cytoplasm] + Uridine [cytoplasm] | several | - | Paeniclostridium_sordellii_R26833__.RAST.CDS.717 or Paeniclostridium_sordellii_R26833__.RAST.CDS.729 | -
L-valine reversible transport via proton symport | H+ [extracellular] + L-valine [extracellular] <-> H+ [cytoplasm] + L-valine [cytoplasm] | several | - | Paeniclostridium_sordellii_R26833__.RAST.CDS.313 or Paeniclostridium_sordellii_R26833__.RAST.CDS.2234 or Paeniclostridium_sordellii_R26833__.RAST.CDS.1651 or Paeniclostridium_sordellii_R26833__.RAST.CDS.2120 | -
zinc transport via ABC system | ATP [cytoplasm] + H2O [cytoplasm] + Zinc [extracellular] -> ADP [cytoplasm] + H+ [cytoplasm] + phosphate [cytoplasm] + Zinc [cytoplasm] | several | 3.6.3.5 | Paeniclostridium_sordellii_R26833__.RAST.CDS.2844 and Paeniclostridium_sordellii_R26833__.RAST.CDS.2843 and Paeniclostridium_sordellii_R26833__.RAST.CDS.2842 | -
Major Facilitator (Mfs) Tcdb:2.A.18.6.3 | L-glutamate [extracellular] + Sodium [extracellular] -> L-glutamate [cytoplasm] + Sodium [cytoplasm] | several | - | Paeniclostridium_sordellii_R26833__.RAST.CDS.394 or Paeniclostridium_sordellii_R26833__.RAST.CDS.1638 or Paeniclostridium_sordellii_R26833__.RAST.CDS.773 or Paeniclostridium_sordellii_R26833__.RAST.CDS.752 or Paeniclostridium_sordellii_R26833__.RAST.CDS.1295 or Paeniclostridium_sordellii_R26833__.RAST.CDS.945 | -
Major Facilitator(MFS) TCDB:2.A.1.14.6 | Chloride [extracellular] <-> Chloride [cytoplasm] | several | - | Paeniclostridium_sordellii_R26833__.RAST.CDS.1514 or Paeniclostridium_sordellii_R26833__.RAST.CDS.231 | -
Copper transport via ABC system | ATP [cytoplasm] + Cu2+ [extracellular] + H2O [cytoplasm] -> ADP [cytoplasm] + Cu2+ [cytoplasm] + H+ [cytoplasm] + phosphate [cytoplasm] | several | 3.6.3.4 | Paeniclostridium_sordellii_R26833__.RAST.CDS.1830 or Paeniclostridium_sordellii_R26833__.RAST.CDS.3154 or Paeniclostridium_sordellii_R26833__.RAST.CDS.509 or Paeniclostridium_sordellii_R26833__.RAST.CDS.2132 | -
Copper export via ATPase | ATP [cytoplasm] + Cu2+ [cytoplasm] + H2O [cytoplasm] -> ADP [cytoplasm] + Cu2+ [extracellular] + H+ [cytoplasm] + phosphate [cytoplasm] | several | 3.6.3, 3.6.3.4 | Paeniclostridium_sordellii_R26833__.RAST.CDS.2132 or Paeniclostridium_sordellii_R26833__.RAST.CDS.509 or Paeniclostridium_sordellii_R26833__.RAST.CDS.3154 or Paeniclostridium_sordellii_R26833__.RAST.CDS.1830 | -
H+/K+ Gastric/Non-Gastric P-ATPase And ABC ATPase | ATP [cytoplasm] + H2O [cytoplasm] + potassium [extracellular] -> ADP [cytoplasm] + H+ [extracellular] + potassium [cytoplasm] + phosphate [cytoplasm] | several | 3.6.3.10, 3.6.3.12 | Paeniclostridium_sordellii_R26833__.RAST.CDS.1676 or Paeniclostridium_sordellii_R26833__.RAST.CDS.1675 or Paeniclostridium_sordellii_R26833__.RAST.CDS.1677 | -
potassium transport via uniport reversible (facilitated diffusion) | potassium [extracellular] <-> potassium [cytoplasm] | several | - | - | -
potassium proton antiporter irreversible | H+ [extracellular] + potassium [cytoplasm] -> H+ [cytoplasm] + potassium [extracellular] | several | - | Paeniclostridium_sordellii_R26833__.RAST.CDS.3087 or Paeniclostridium_sordellii_R26833__.RAST.CDS.3086 | -
magnesium transport via ABC system | ATP [cytoplasm] + H2O [cytoplasm] + magnesium [extracellular] -> ADP [cytoplasm] + H+ [cytoplasm] + magnesium [cytoplasm] + phosphate [cytoplasm] | several | 3.6.3.2 | - | -
magnesium transport in/out via permease (no H+) | magnesium [cytoplasm] <-> magnesium [extracellular] | several | - | Paeniclostridium_sordellii_R26833__.RAST.CDS.546 | -
D-ribose transport out via ABC system | ATP [cytoplasm] + H2O [cytoplasm] + D-ribose [cytoplasm] -> ADP [cytoplasm] + H+ [cytoplasm] + phosphate [cytoplasm] + D-ribose [extracellular] | several | - | (Paeniclostridium_sordellii_R26833__.RAST.CDS.341 or Paeniclostridium_sordellii_R26833__.RAST.CDS.659) and Paeniclostridium_sordellii_R26833__.RAST.CDS.656 and (Paeniclostridium_sordellii_R26833__.RAST.CDS.658 or Paeniclostridium_sordellii_R26833__.RAST.CDS.421) and (Paeniclostridium_sordellii_R26833__.RAST.CDS.422 or Paeniclostridium_sordellii_R26833__.RAST.CDS.657) | -
D-ribose transport via ABC system | ATP [cytoplasm] + H2O [cytoplasm] + D-ribose [extracellular] -> ADP [cytoplasm] + H+ [cytoplasm] + phosphate [cytoplasm] + D-ribose [cytoplasm] | several | 3.6.3.17 | (Paeniclostridium_sordellii_R26833__.RAST.CDS.341 or Paeniclostridium_sordellii_R26833__.RAST.CDS.659) and Paeniclostridium_sordellii_R26833__.RAST.CDS.656 and (Paeniclostridium_sordellii_R26833__.RAST.CDS.658 or Paeniclostridium_sordellii_R26833__.RAST.CDS.421) and (Paeniclostridium_sordellii_R26833__.RAST.CDS.657 or Paeniclostridium_sordellii_R26833__.RAST.CDS.422) | -

Subsystem: Transport, extracellular